Protein translocation > peroxisome > importomer translocation system > receptor monoubiquitination system > ubiquitin ligase component Pex12
Beta vulgaris, MapMan bin assignment (PLAZA 5.0)

Identifier: 23.4.1.3.2
Parent bin: Protein translocation > peroxisome > importomer translocation system > receptor monoubiquitination system

Genes assigned to this bin (1):
- EL10Ac4g08990
